A KEGG organism pathway
Organism: Thermosipho ferrireducens (Prokaryotes > Bacteria > Thermotogota > Thermosipho)
Genes are placed on KEGG's reference pathway by orthology. The organism may not use every step.

Genes:
* fliE (JYK00_00995): flagellar hook-basal body complex protein FliE [K02408]
* fliG (JYK00_01615): flagellar motor switch protein FliG [K02410]
* JYK00_05715: flagellar export/assembly protein [K02411]
* fliI (JYK00_05710): flagellar protein export ATPase FliI [K02412; EC 7.4.2.8]
* JYK00_03585: flagellar FliJ family protein [K02413]
* JYK00_04435: flagellar basal body-associated FliL family protein [K02415]
* fliM (JYK00_04430): flagellar motor switch protein FliM [K02416]
* fliY (JYK00_04425): flagellar motor switch phosphatase FliY [K02417]
* JYK00_03255: flagellar biosynthetic protein FliO [K02418]
* fliP (JYK00_03250): flagellar type III secretion system pore protein FliP [K02419]
* fliQ (JYK00_03245): flagellar biosynthesis protein FliQ [K02420]
* fliR (JYK00_03330): flagellar biosynthetic protein FliR [K02421]
* flhA (JYK00_08960): flagellar biosynthesis protein FlhA [K02400]
* flhB (JYK00_03335): flagellar biosynthesis protein FlhB [K02401]
* flgA (JYK00_01730): flagellar basal body P-ring formation protein FlgA [K02386]
* flgB (JYK00_01005): flagellar basal body rod protein FlgB [K02387]
* flgC (JYK00_01000): flagellar basal body rod protein FlgC [K02388]
* JYK00_04460: flagellar hook assembly protein FlgD [K02389]
* JYK00_04455: flagellar hook-basal body complex protein [K02390]
* flgF (JYK00_03940): flagellar basal-body rod protein FlgF [K02391]
* flgG (JYK00_03945): flagellar basal-body rod protein FlgG [K02392]
* JYK00_01725: flagellar basal body L-ring protein FlgH [K02393]
* JYK00_01720: flagellar basal body P-ring protein FlgI [K02394]
* flgK (JYK00_01250): flagellar hook-associated protein FlgK [K02396]
* flgL (JYK00_01245): flagellar hook-associated protein FlgL [K02397]
* JYK00_07900: flagellin [K02406]
* JYK00_03765: flagellin [K02406]
* JYK00_03770: flagellin [K02406]
* fliD (JYK00_08890): flagellar filament capping protein FliD [K02407]
* fliS (JYK00_02335): flagellar export chaperone FliS [K02422]
* JYK00_04445: motility protein A [K02556]
* JYK00_04440: OmpA family protein [K02557]
* flgM (JYK00_01260): flagellar biosynthesis anti-sigma factor FlgM [K02398]
* rpoD (JYK00_05215): RNA polymerase sigma factor RpoD [K03086]
* JYK00_05445: RNA polymerase subunit sigma-54 [K03092]
* JYK00_08995: FliA/WhiG family RNA polymerase sigma factor [K02405]

This pathway is Flagellar assembly - Thermosipho ferrireducens.
KEGG pathway tfe02040
Class: Cellular Processes > Cell motility
